Alpha-ribazole biosynthesis in Shewanella psychrophila

Class: Nucleoside biosynthesis. Proteins placed by automatic annotation (unreviewed entries).

Sub-pathway: alpha-ribazole from 5,6-dimethylbenzimidazole
Step 1 of 2: nicotinate-nucleotide--dimethylbenzimidazole phosphoribosyltransferase (EC 2.4.2.21). Genes: cobT (Sps_04787, A0A1S6HWI4)
  5,6-dimethylbenzimidazole + nicotinate beta-D-ribonucleotide = alpha-ribazole 5'-phosphate + nicotinate + H(+) [RHEA:11196]
